Organism: Manihot esculenta
Source: MapMan bin assignment (MapMan store resource 540)

Genes assigned to this bin (2):
- LOC110599761 (serine/threonine-protein kinase prpf4B)
- LOC110616931 (serine/threonine-protein kinase prpf4B)

MapMan bin: RNA processing > pre-RNA splicing > spliceosome-associated non-snRNP factor activities > regulatory kinase (PRP4K)
Identifier: 16.1.4.9
Parent bin: RNA processing > pre-RNA splicing > spliceosome-associated non-snRNP factor activities
